UMP biosynthesis via de novo pathway in Litorivita pollutaquae

Class: Pyrimidine metabolism. Proteins placed by automatic annotation (unreviewed entries).

Sub-pathway: (S)-dihydroorotate from bicarbonate
Step 1 of 3: carbamoyl-phosphate synthase (glutamine-hydrolyzing) (EC 6.3.5.5); glutaminase (EC 3.5.1.2). Genes: carA (DI396_01425, A0A2V4MY33)
  hydrogencarbonate + L-glutamine + 2 ATP + H2O = carbamoyl phosphate + L-glutamate + 2 ADP + phosphate + 2 H(+) [RHEA:18633]
  L-glutamine + H2O = L-glutamate + NH4(+) [RHEA:15889]
Step 1 of 3: carbamoyl-phosphate synthase (glutamine-hydrolyzing) (EC 6.3.5.5); carbamoyl-phosphate synthase (ammonia) (EC 6.3.4.16). Genes: carB (DI396_02505, A0A2V4MQD7)
  hydrogencarbonate + L-glutamine + 2 ATP + H2O = carbamoyl phosphate + L-glutamate + 2 ADP + phosphate + 2 H(+) [RHEA:18633]
  hydrogencarbonate + NH4(+) + 2 ATP = carbamoyl phosphate + 2 ADP + phosphate + 2 H(+) [RHEA:18029]
Step 2 of 3: aspartate carbamoyltransferase (EC 2.1.3.2). Genes: pyrB (DI396_06735, A0A2V4MM72)
  carbamoyl phosphate + L-aspartate = N-carbamoyl-L-aspartate + phosphate + H(+) [RHEA:20013]
Step 3 of 3: dihydroorotase (EC 3.5.2.3). Genes: pyrC (DI396_05860, A0A2V4MP54)
  (S)-dihydroorotate + H2O = N-carbamoyl-L-aspartate + H(+) [RHEA:24296]

Sub-pathway: orotate from (S)-dihydroorotate (quinone route)
Step 1 of 1: dihydroorotate dehydrogenase (quinone) (EC 1.3.5.2). Genes: DI396_03565 (A0A2V4MQW8)
  (S)-dihydroorotate + a quinone = orotate + a quinol [RHEA:30187]

Sub-pathway: UMP from orotate
Step 1 of 2: orotate phosphoribosyltransferase (EC 2.4.2.10). Genes: pyrE (DI396_05865, A0A2V4NU54)
  orotidine 5'-phosphate + diphosphate = orotate + 5-phospho-alpha-D-ribose 1-diphosphate [RHEA:10380]
Step 2 of 2: orotidine-5'-phosphate decarboxylase (EC 4.1.1.23). Genes: DI396_12750 (A0A2V4NAD5)
  orotidine 5'-phosphate + H(+) = UMP + CO2 [RHEA:11596]
